One subsystem of KBase model GCF_000328665.1, a genome-scale metabolic model of Methanomethylovorans hollandica DSM 15978: 9 reactions and 8 genes.
The model file names no subsystems; reactions are grouped by the subsystem or pathway that their identifiers have in BiGG, VMH, KEGG or MetaCyc, so a group may be only a fragment of its pathway.

1. L-aspartate:NAD+ oxidoreductase (deaminating), EC 1.4.1.21
   NAD + L-Aspartate → NADH + 2 H+ + Iminoaspartate  (cytosol)
   Genes: METHO_RS01680

2. glycerone phosphate:iminosuccinate alkyltransferase (cyclizing), EC 2.5.1.72
   Glycerone-phosphate + Iminoaspartate → 2 H2O + Phosphate + Quinolinate  (cytosol)
   Genes: nadA [METHO_RS02985] and nadA [METHO_RS01675]

3. Nicotinate-nucleotide:pyrophosphate phosphoribosyltransferase (carboxylating), EC 2.4.2.19
   H+ + PRPP + Quinolinate → CO2 + PPi + Nicotinate ribonucleotide  (cytosol)
   Genes: nadC [METHO_RS01810]

4. Nicotinate D-ribonucleotide:diphosphate phosphoribosyltransferase, EC 2.4.2.11
   PPi + Nicotinate ribonucleotide ⇌ PRPP + Niacin  (cytosol)
   Genes: pncB [METHO_RS06595]

5. ATP:nicotinamide-nucleotide adenylyltransferase, EC 2.7.7.1, 2.7.7.18
   ATP + Nicotinate ribonucleotide → PPi + Deamido-NAD  (cytosol)

6. deamido-NAD+:ammonia ligase (AMP-forming), EC 6.3.1.5, 6.3.5.1
   ATP + NH3 + Deamido-NAD → NAD + PPi + AMP + 2 H+  (cytosol)
   Genes: nadE [METHO_RS11755] and METHO_RS11165

7. ATP:nicotinamide-nucleotide adenylyltransferase, EC 2.7.7.1, 2.7.7.18
   ATP + Nicotinamide ribonucleotide ⇌ NAD + PPi  (cytosol)
   Genes: METHO_RS10760

8. L-aspartate:NADP+ oxidoreductase (deaminating), EC 1.4.1.21
   NADP + L-Aspartate → NADPH + 2 H+ + Iminoaspartate  (cytosol)
   Genes: METHO_RS01680

9. ATP:NAD+ 2'-phosphotransferase, EC 2.7.1.23
   ATP + NAD ⇌ NADP + ADP + H+  (cytosol)
   Genes: METHO_RS04275

Genes: nadA, METHO_RS01680, nadC, METHO_RS10760, pncB, METHO_RS04275, nadE, METHO_RS11165

Subsystem: Nicotinate and nicotinamide metabolism